Organism: Porphyridium purpureum. Proteins placed by automatic annotation (unreviewed entries).

Sub-pathway: malonyl-CoA from acetyl-CoA
Step 1 of 1: biotin carboxylase (EC 6.3.4.14); acetyl-CoA carboxylase (EC 6.4.1.2). Genes: FVE85_9566 (A0A5J4YGS2), FVE85_9894 (A0A5J4YIY0), FVE85_1732 (A0A5J4YYN4), FVE85_6584 (A0A5J4Z4R6)
  N(6)-biotinyl-L-lysyl-[protein] + hydrogencarbonate + ATP = N(6)-carboxybiotinyl-L-lysyl-[protein] + ADP + phosphate + H(+) [RHEA:13501]
  hydrogencarbonate + acetyl-CoA + ATP = malonyl-CoA + ADP + phosphate + H(+) [RHEA:11308]

Pathway: malonyl-CoA biosynthesis (lipid metabolism) in Porphyridium purpureum.
